Pyruvate fermentation in Liquorilactobacillus ghanensis DSM 18630

Class: Fermentation. Proteins placed by automatic annotation (unreviewed entries).

Sub-pathway: formate from pyruvate
Step 1 of 1: formate C-acetyltransferase (EC 2.3.1.54). Genes: FC89_GL002061 (A0A0R1VQ29)
  formate + acetyl-CoA = pyruvate + CoA [RHEA:11844]
